Ubiquinone biosynthesis in Acinetobacter baylyi ADP1

Class: Cofactor biosynthesis. Proteins placed by automatic annotation (unreviewed entries).

Member: 2-methoxy-6-polyprenyl-1,4-benzoquinol methylase (EC 2.1.1.201); demethylmenaquinone methyltransferase (EC 2.1.1.163). Genes: ubiE (ACIAD0384, Q6FF27)
  a 2-methoxy-6-(all-trans-polyprenyl)benzene-1,4-diol + S-adenosyl-L-methionine = a 5-methoxy-2-methyl-3-(all-trans-polyprenyl)benzene-1,4-diol + S-adenosyl-L-homocysteine + H(+) [RHEA:28286]
  a 2-demethylmenaquinol + S-adenosyl-L-methionine = a menaquinol + S-adenosyl-L-homocysteine + H(+) [RHEA:42640]
Other members. Genes: ubiF (ACIAD1128, Q6FD49), ubiH (ACIAD1127, Q6FD50)
